Organism: Theobroma cacao
Source: PlantGSEA

Genes (11):
Thecc1EG017297, Thecc1EG012333, Thecc1EG008446, Thecc1EG038829, Thecc1EG004548, Thecc1EG009901, Thecc1EG002458, Thecc1EG019107, Thecc1EG007770, Thecc1EG014441, Thecc1EG036860

Gene list: TRANSCRIPTION_FACTOR_C2C2-CO-LIKE
Transcription related
